Murein Biosynthesis in Henriciella marina DSM 19595
Subsystem of EMBL GEMs Henriciella marina DSM 19595, a genome-scale metabolic model of Henriciella marina DSM 19595. It holds 11 reactions and 10 genes.
The model file names no subsystems; reactions are grouped by the subsystem or pathway that their identifiers have in BiGG, VMH, KEGG or MetaCyc, so a group may be only a fragment of its pathway.

1. Murein D,D-carboxypeptidase (murein5p3p) (periplasm) (MDDCP5pp), EC 3.4.16.4
   H2O + Two linked disacharide pentapeptide and tripeptide murein units (uncrosslinked, middle of chain) → D-Alanine + Two linked disacharide tetrapeptide and tripeptide murein units (uncrosslinked, middle of chain)  (periplasm)
   Genes: WP_018146706.1 or WP_018147295.1 or WP_083910909.1

2. Murein polymerizing transglycosylase (MPTG)
   2 Undecaprenyl-diphospho-N-acetylmuramoyl-(N-acetylglucosamine)-L-ala-D-glu-meso-2,6-diaminopimeloyl-D-ala-D-ala [cytosol] → 2 H+ [cytosol] + 2 Undecaprenyl diphosphate [cytosol] + Two linked disacharide pentapeptide murein units (uncrosslinked, middle of chain) [periplasm]
   Genes: WP_018146586.1 or WP_018147306.1 or WP_018148054.1 or WP_018149616.1 or (WP_018146586.1 and WP_018149130.1)

3. Murein crosslinking transpeptidase 1A:(A2pm->D-ala) (periplasm) (MCTP1App)
   Two linked disacharide pentapeptide murein units (uncrosslinked, middle of chain) → D-Alanine + Two disacharide linked murein units, pentapeptide crosslinked tetrapeptide (A2pm->D-ala) (middle of chain)  (periplasm)
   Genes: WP_018149538.1

4. Murein D,D-carboxypeptidase (murein5px4p) (periplasm) (MDDCP1pp), EC 3.4.16.4
   H2O + Two disacharide linked murein units, pentapeptide crosslinked tetrapeptide (A2pm->D-ala) (middle of chain) → D-Alanine + Two disacharide linked murein units, tetrapeptide corsslinked tetrapeptide (A2pm->D-ala) (middle of chain)  (periplasm)
   Genes: WP_018146706.1 or WP_018147295.1 or WP_083910909.1

5. Murein crosslinking transpeptidase 1B:(A2pm->A2pm) (periplasm) (MCTP1Bpp)
   Two linked disacharide pentapeptide murein units (uncrosslinked, middle of chain) → D-Alanyl-D-alanine + Two disacharide linked murein units, pentapeptide corsslinked tripeptide (A2pm->A2pm) (middle of chain)  (periplasm)
   Genes: WP_018149538.1

6. Murein L,D-carboxypeptidase (murein5px3p) (periplasm) (MLDCP3App), EC 3.4.17.13
   H2O + Two disacharide linked murein units, pentapeptide corsslinked tripeptide (A2pm->A2pm) (middle of chain) → D-Alanyl-D-alanine + Two disacharide linked murein units, tripeptide crosslinked tripeptide (A2pm->A2pm) (middle of chain)  (periplasm)

7. Murein D,D-carboxypeptidase (murein5p5p) (periplasm) (MDDCP3pp), EC 3.4.16.4
   H2O + Two linked disacharide pentapeptide murein units (uncrosslinked, middle of chain) → D-Alanine + Two linked disacharide pentapeptide and tetrapeptide murein units (uncrosslinked, middle of chain)  (periplasm)
   Genes: WP_018146706.1 or WP_018147295.1 or WP_083910909.1

8. Murein D,D-carboxypeptidase (murein5p4p) (periplasm) (MDDCP4pp), EC 3.4.16.4
   H2O + Two linked disacharide pentapeptide and tetrapeptide murein units (uncrosslinked, middle of chain) → D-Alanine + Two linked disacharide tetrapeptide murein units (uncrosslinked, middle of chain)  (periplasm)
   Genes: WP_018146706.1 or WP_018147295.1 or WP_083910909.1

9. Murein polymerizing transglycosylase 2 (three linked units) (MPTG2)
   Undecaprenyl-diphospho-N-acetylmuramoyl-(N-acetylglucosamine)-L-ala-D-glu-meso-2,6-diaminopimeloyl-D-ala-D-ala [cytosol] + Two linked disacharide pentapeptide murein units (uncrosslinked, middle of chain) [periplasm] → H+ [cytosol] + Undecaprenyl diphosphate [cytosol] + Three linked disacharide pentapeptide murein units (uncrosslinked, middle of chain) [periplasm]
   Genes: WP_018146586.1 or WP_018149282.1 or (WP_018146586.1 and WP_018149130.1)

10. Murein crosslinking transpeptidase 1A:(A2pm->D-ala) (periplasm) (MCTP2App)
   Three linked disacharide pentapeptide murein units (uncrosslinked, middle of chain) → 2 D-Alanine + Three disacharide linked murein units (pentapeptide crosslinked tetrapeptide (A2pm->D-ala) tetrapeptide corsslinked tetrapeptide (A2pm->D-ala)) (middle of chain)  (periplasm)
   Genes: WP_018149538.1

11. Murein D,D-carboxypeptidase (murein5px4px4p) (periplasm) (MDDCP2pp), EC 3.4.16.4
   H2O + Three disacharide linked murein units (pentapeptide crosslinked tetrapeptide (A2pm->D-ala) tetrapeptide corsslinked tetrapeptide (A2pm->D-ala)) (middle of chain) → D-Alanine + Three disacharide linked murein units (tetrapeptide crosslinked tetrapeptide (A2pm->D-ala) & tetrapeptide corsslinked tetrapeptide (A2pm->D-ala)) (middle of chain)  (periplasm)
   Genes: WP_018146706.1 or WP_018147295.1 or WP_083910909.1